Pathway: Two-component system - Methanobrevibacter ruminantium
KEGG pathway mru02020
Organism: Methanobrevibacter ruminantium (Prokaryotes > Archaea > Methanobacteriota > Methanobrevibacter)
Genes are placed on KEGG's reference pathway by orthology. The organism may not use every step.
Class: Environmental Information Processing > Signal transduction

Genes
  citG (mru_1559): ATP:dephospho-CoA triphosphoribosyl transferase CitG [K05966; EC 2.4.2.52]
  glnK (mru_1324): nitrogen regulatory protein P-II GlnK [K04751]
  glnA1 (mru_0350): glutamine synthetase GlnA1 [K01915; EC 6.3.1.2]
  glnA2 (mru_2078): glutamine synthetase GlnA2 [K01915; EC 6.3.1.2]
  mru_1639: acetyl-CoA acetyltransferase [K00626; EC 2.3.1.9]
  mru_1697: UDP-N-acetylglucosamine 2-epimerase [K01791; EC 5.1.3.14]
  mru_0106: UDP-N-acetyl-D-mannosaminuronate dehydrogenase [K02472; EC 1.1.1.336]
